MapMan bin: Cytoskeleton organisation > actin and tubulin folding > CCT chaperonin folding complex
Species: Davidia involucrata
Database: MapMan bin assignment (PLAZA 5.0)
Identifier: 20.3.1
Parent bin: Cytoskeleton organisation > actin and tubulin folding
Child terms with annotated genes: Cytoskeleton organisation > actin and tubulin folding > CCT chaperonin folding complex > subunit alpha (CCT1) (2); Cytoskeleton organisation > actin and tubulin folding > CCT chaperonin folding complex > subunit beta (CCT2) (3); Cytoskeleton organisation > actin and tubulin folding > CCT chaperonin folding complex > subunit gamma (CCT3) (2); Cytoskeleton organisation > actin and tubulin folding > CCT chaperonin folding complex > subunit delta (CCT4) (2); Cytoskeleton organisation > actin and tubulin folding > CCT chaperonin folding complex > subunit epsilon (CCT5) (2); Cytoskeleton organisation > actin and tubulin folding > CCT chaperonin folding complex > subunit zeta (CCT6) (2); Cytoskeleton organisation > actin and tubulin folding > CCT chaperonin folding complex > subunit eta (CCT7) (2); Cytoskeleton organisation > actin and tubulin folding > CCT chaperonin folding complex > subunit theta (CCT8) (2)

Cytoskeleton organisation > actin and tubulin folding > CCT chaperonin folding complex > subunit alpha (CCT1) (2):
Dinv06562, Dinv28581

Cytoskeleton organisation > actin and tubulin folding > CCT chaperonin folding complex > subunit beta (CCT2) (3):
- Dinv39570
- Dinv32530
- Dinv31912

Cytoskeleton organisation > actin and tubulin folding > CCT chaperonin folding complex > subunit gamma (CCT3) (2):
Dinv09150, Dinv20665

Cytoskeleton organisation > actin and tubulin folding > CCT chaperonin folding complex > subunit delta (CCT4) (2):
- Dinv10409
- Dinv13559

Cytoskeleton organisation > actin and tubulin folding > CCT chaperonin folding complex > subunit epsilon (CCT5) (2):
Dinv11027, Dinv14759

Cytoskeleton organisation > actin and tubulin folding > CCT chaperonin folding complex > subunit zeta (CCT6) (2):
Dinv33932, Dinv34840

Cytoskeleton organisation > actin and tubulin folding > CCT chaperonin folding complex > subunit eta (CCT7) (2):
- Dinv32114
- Dinv32841

Cytoskeleton organisation > actin and tubulin folding > CCT chaperonin folding complex > subunit theta (CCT8) (2):
- Dinv14581
- Dinv37012
